Organism: Sphingomonas mucosissima. Proteins placed by automatic annotation (unreviewed entries).

Sub-pathway: 7,8-dihydroneopterin triphosphate from GTP
Step 1 of 1: GTP cyclohydrolase I (EC 3.5.4.16). Genes: folE (SPMU_09500, A0A245ZS87)
  GTP + H2O = 7,8-dihydroneopterin 3'-triphosphate + formate + H(+) [RHEA:17473]

Pathway: 7,8-dihydroneopterin triphosphate biosynthesis (cofactor biosynthesis) in Sphingomonas mucosissima.
